# Multi-process regulation > calcium-dependent signalling > CBL-CIPK calcium sensor and kinase complex

Organism: Anthoceros agrestis
Source: MapMan bin assignment (PLAZA 5.0)

Multi-process regulation > calcium-dependent signalling > CBL-CIPK calcium sensor and kinase complex > calcium sensor (CBL) (3):
AagrBONN_evm.TU.Sc2ySwM_228.3074, AagrBONN_evm.TU.Sc2ySwM_228.2779, AagrBONN_evm.TU.Sc2ySwM_228.2780

Multi-process regulation > calcium-dependent signalling > CBL-CIPK calcium sensor and kinase complex > CBL-dependent protein kinase (CIPK) (6):
AagrBONN_evm.TU.Sc2ySwM_362.377, AagrBONN_evm.TU.Sc2ySwM_362.1112, AagrBONN_evm.TU.Sc2ySwM_340.99, AagrBONN_evm.TU.Sc2ySwM_362.380, AagrBONN_evm.TU.Sc2ySwM_368.1129, AagrBONN_evm.TU.Sc2ySwM_362.1109

Identifier: 27.7.6
Parent bin: Multi-process regulation > calcium-dependent signalling
Child terms with annotated genes: Multi-process regulation > calcium-dependent signalling > CBL-CIPK calcium sensor and kinase complex > calcium sensor (CBL) (3); Multi-process regulation > calcium-dependent signalling > CBL-CIPK calcium sensor and kinase complex > CBL-dependent protein kinase (CIPK) (6)
